Ribosome 30S subunit in Polyangium aurulentum SDU3-1

Genome GCF_005144635.2 (Myxococcota); 19 of 21 orthologous groups present.

- RpsA, Ribosomal protein S1 (COG0539): E8A73_RS03660 (WP_136921070.1, 591 aa), E8A73_RS18245 (WP_136920240.1, 635 aa)
- RpsB, Ribosomal protein S2 (COG0052): E8A73_RS30705 (WP_136918075.1, 293 aa)
- RpsC, Ribosomal protein S3 (COG0092): E8A73_RS14105 (WP_136921433.1, 230 aa)
- RpsD, Ribosomal protein S4 or related protein (COG0522): E8A73_RS14005 (WP_136921414.1, 209 aa)
- RpsF, Ribosomal protein S6 (COG0360): E8A73_RS03595 (WP_136921081.1, 182 aa)
- RpsG, Ribosomal protein S7 (COG0049): E8A73_RS00290 (WP_136926061.1, 156 aa)
- RpsH, Ribosomal protein S8 (COG0096): E8A73_RS14065 (WP_136921426.1, 130 aa)
- RpsI, Ribosomal protein S9 (COG0103): E8A73_RS16945 (WP_136920468.1, 132 aa)
- RpsJ, Ribosomal protein S10 (COG0051): E8A73_RS00275 (WP_136922175.1, 103 aa)
- RpsK, Ribosomal protein S11 (COG0100): E8A73_RS14010 (WP_136921415.1, 135 aa)
- RpsL, Ribosomal protein S12 (COG0048): E8A73_RS00295 (WP_136926062.1, 132 aa)
- RpsM, Ribosomal protein S13 (COG0099): E8A73_RS14015 (WP_136921416.1, 126 aa)
- RpsN, Ribosomal protein S14 (COG0199): E8A73_RS14070 (WP_136921427.1, 61 aa)
- RpsO, Ribosomal protein S15P/S13E (COG0184): E8A73_RS44105 (WP_136922086.1, 88 aa)
- RpsP, Ribosomal protein S16 (COG0228): E8A73_RS31920 (WP_136918302.1, 84 aa)
- RpsQ, Ribosomal protein S17 (COG0186): E8A73_RS14090 (WP_136921430.1, 107 aa)
- RpsS, Ribosomal protein S19 (COG0185): E8A73_RS00255 (WP_136922179.1, 99 aa)
- RpsT, Ribosomal protein S20 (COG0268): E8A73_RS11610 (WP_136925545.1, 93 aa)
- RpsU, Ribosomal protein S21 (COG0828): E8A73_RS28125 (WP_136917604.1, 74 aa)
Not found in this genome: RpsE (COG0098), RpsR (COG0238)
